A KEGG organism pathway
Organism: Puntigrus tetrazona (Sumatra barb) (Eukaryotes > Animals > Fishes > Cypriniformes) (part 1 of 2)
Projected from a reference pathway through KEGG orthologs, so not all of it need apply to this organism.

## Interactions and regulation (reference wiring, genes placed by orthology)
  Key: -> activation, -| inhibition, => induced expression, =| repressed expression, --- binding, -+- dissociation, ..> indirect effect, -/- lost interaction, ... state change.
  nrcamb/nrcama --- nrcamb/nrcama
  nrcamb/nrcama -> the complex of nrp2a/nrp2b + plxna2 group (plxna2, plxna4, plxna1b, plxna3, 122328577 [PLXNA]); ank2a group (ank2a, ank2b, ank3b, ank3a, 122355862 [ANK3]); kcnq2b group (kcnq2b, kcnq2a, kcnq3, 122346569 [KCNQ3])
  ank2a group --- sptbn4a group (sptbn4a, sptbn1, sptbn5, sptan1, sptbn2, 122362968 [SPTBN1_4_5])
  f11r.2/f11r.1 --- f11r.2/f11r.1
  f11r.2/f11r.1 -> afdna; rapgef2a/rapgef2b/122326357 [RAPGEF6]; the complex of pard3aa/pard3ab + pard6a group (pard6a, pard6gb, pard6b, 122361095 [PARD6]) + prkci; tjp1b group (tjp1b, tjp1a, tjp2a, 122349970 [TJP2])
  rapgef2a/rapgef2b/122326357 [RAPGEF6] -> rap1aa/rap1ab/rap1b
  afdna -> rap1aa/rap1ab/rap1b
  nfascb/nfasca --- nrcamb/nrcama
  cntn1a/cntn1b/cntn2 --- nrcamb/nrcama
  gldn --- nrcamb/nrcama
  ntn2 group (ntn2, ntn1b, ntn1a, 122341366 [NTN1]) --- dcc
  dcc -> ptk2aa/ptk2ab; nck1a/nck1b; pak1; plcg1/plcg2
  ptk2aa/ptk2ab -> fynb/fyna/src
  fynb/fyna/src -> rhoac group (rhoac, rhoca, rhoaa, rhoab, rhocb, 122327999 [RHOA])
  plcg1/plcg2 -> D-myo-Inositol 1,4,5-trisphosphate
  pak1 -> cdc42l2 group (cdc42l2, cdc42, cdc42l, 122328447 [CDC42]); rac1a/122335596 [RAC1]
  nck1a/nck1b -> cdc42l2 group; rac1a/122335596 [RAC1]
  ntn2 group --- the complex of unc5da group (unc5da, unc5cb, unc5db, unc5ca, unc5b, unc5a) + dcc
  the complex of unc5da group + dcc -> ptpn11b/ptpn11a
  src -> the complex of unc5da group + dcc (phosphorylation)
  ptk2aa/ptk2ab -> the complex of unc5da group + dcc (phosphorylation)
  itga5 group (itga5, itgb3a, itgb3b, 122333678 [ITGA5]) --- f11r.2/f11r.1
  zmp:0000001082/itgb2 --- f11r.2/f11r.1
  jam2a group (jam2a, jam2b, jam3b, jam3a, 122351291 [JAM2]) --- jam2a/jam2b/122351291 [JAM2]
  jam2a/jam2b/122351291 [JAM2] -> the complex of pard3aa/pard3ab + pard6a group + prkci; tjp1b group
  itga4 group (itga4, itgb1a, 122329965 [ITGB1], 122359068 [ITGB1]) --- jam2a/jam2b/122351291 [JAM2]
  jam2a group --- jam3b/jam3a
  jam3b/jam3a -> the complex of pard3aa/pard3ab + pard6a group + prkci; tjp1b group
  vsig8b/cxadr/vsig8a --- jam3b/jam3a
  itgb2 group (itgb2, 122332632 [ITGAM], 122333369 [ITGAM], 122333411 [ITGAM]) --- jam3b/jam3a
  l1cama --- l1cama
  l1cama -> kdr; fgfr1a/fgfr1b; the complex of nrp1a/122362210 [NRP1] + plxna2 group; ank2a group; map2
  map2 --- tuba7l group (tuba7l, tuba8l2, tuba8l4, tuba5, tuba8l3, tuba4l, tubb6, tubb4bl, tubb4ba, tubb1, tubb2b, tubb4bb, tubb2, tubb5, 122328643 [TUBA], 122328644 [TUBA], 122328645 [TUBA], 122352131 [TUBA], 122354125 [TUBA])
  cntn1a/cntn1b/cntn2 --- l1cama
  gldn --- nfascb/nfasca
  nfascb/nfasca -> ank2a group; scn8aa/scn8ab
  slit1b/slit1a/slit2 --- robo1/robo2
  robo1/robo2 -> arhgap4b group (arhgap4b, srgap1b, srgap3, srgap2, srgap1a, 122362807 [SRGAP]); abl1
  robo1/robo2 -| akt1 group (akt1, akt3b, akt3a, akt2, 122325188 [AKT], 122355848 [AKT])
  abl1 -| ctnnb1/122323726 [CTNNB1] (phosphorylation)
  ctnnb1/122323726 [CTNNB1] --- cdh2/zmp:0000000625/122325476 [CDH2]
  arhgap4b group -| cdc42l2 group; rhoac group
  akt1 group -| gsk3ba/gsk3bb (phosphorylation)
  gsk3ba/gsk3bb -| ctnnb1/122323726 [CTNNB1] (phosphorylation)
  robo3/zgc:77784 -> robo1/robo2
  itgb2 --- jam3b/jam3a
  itga5 group --- jam3b/jam3a
  igsf5a --- igsf5a
  igsf5a -> magi1b
  jam3b/jam3a --- vsig8b/cxadr/vsig8a
  vsig8b/cxadr/vsig8a -> tjp1b/tjp1a; si:dkey-92j12.5/122348703 [MPDZ]; magi1b; 122326357 [RAPGEF6]
  magi1b -> rap1aa/rap1ab/rap1b
  122326357 [RAPGEF6] -> rap1aa/rap1ab/rap1b
  vsig8b/cxadr/vsig8a --- vsig8b/cxadr/vsig8a
  nrcamb/nrcama --- nfascb/nfasca
  the complex of cntnap1 + cntn1a/cntn1b --- nfascb/nfasca
  slit2 --- robo2
  robo2 -| nck1a/nck1b
  robo2 -> arhgap4b group
  arhgap4b group -| the complex of myh11a group (myh11a, myh10, myh9a, 122341490 [MYH9s]) + myl12.2 group (myl12.2, myl12.1, myl9a, myl9b, myl6, zgc:153867)
  nck1a/nck1b -> the complex of wasla/waslb/122343420 [WASL] + pak4 group (pak4, pak6b, pak1, pak2a, pak2b, pak5, 122334439 [PAK6], 122345796 [PAK3])
  the complex of wasla/waslb/122343420 [WASL] + pak4 group -> actb2/actb1
  nphs1 -> nck1a/nck1b
  esama/esamb --- esama/esamb
  esama/esamb -> magi1b
  clmpa/clmpb --- clmpa/clmpb
  clmpa/clmpb -> tjp1b/tjp1a
  cntn1a/cntn1b --- cntn1a/cntn1b
  cntn1a/cntn1b -> epb41l2 group (epb41l2, epb41l3a, epb41l3b, si:dkey-178k16.1, 122354128 [EPB41L1_2_3]); fynb/fyna
  epb41l2 group --- sptan1/sptbn2
  nfascb/nfasca --- cntn1a/cntn1b
  l1cama --- cntn1a/cntn1b
  nrcamb/nrcama --- cntn1a/cntn1b
  ptprz1a/ptprz1b --- cntn1a/cntn1b
  cntn2 --- cntn2
  cntn2 -> epb41l2 group; kcna1a group (kcna1a, kcna1b, kcna2b, kcna6a, 122347552 [KCNA2], 122349441 [KCNA4], 122340443 [KCNA6]); lyn
  cntnap1 -> cntn1a/cntn1b
  slit2 --- the complex of robo1 + robo4
  the complex of robo1 + robo4 -> unc5da group; cdc42l2 group; pxna/pxnb; git1
  unc5da group -| kdr
  git1 -| arf6a/arf6b
  arf6a/arf6b -> rac1a/122335596 [RAC1]
  pxna/pxnb -| arf6a/arf6b
  cdc42l2 group -> baiap2a/baiap2b/zgc:158689
  baiap2a/baiap2b/zgc:158689 -> actb2/actb1 (indirect effect)
  ptprfa group (ptprfa, ptprfb, ptprsa, ptprsb) --- ptprfa group
  ptprfa group -> ppfia3 group (ppfia3, ppfia2, ppfia4, 122335804 [PPFIA], 122342860 [PPFIA]); the complex of caskin1 group (caskin1, caskin2a, 122339380 [CASKIN], si:dkeyp-9d4.3) + caskb/122351999 [CASK]; trioa/triob
  ppfia3 group -> erc1a/erc1b/122347531 [ERC1]; rims1b/122356515 [RIMS1]; git1; grip2b/grip1/grip2a
  trioa/triob -> rhoac group; rac1a/122335596 [RAC1]
  lrfn5b/lrfn5a --- ptprfa group
  lrrc4bb/lrrc4ba --- ptprfa group
  lrrc4ca/lrrc4cb --- ptprfa/ptprfb
  ncam2a group (ncam2a, ncam2b, ncam1b, 122326101 [NCAM], 122342059 [NCAM]) --- cntn2
  l1cama --- cntn2
  nrcamb/nrcama --- cntn2
  appa/appb --- cntn2
  ptprz1a/ptprz1b --- cntn2
  cntnap2a/cntnap2b -> cntn2
  nphs1 --- nphs1; kirrel3b group (kirrel3b, kirrel1b, kirrel3a, kirrel1a, kirrel2)
  kirrel3b group -> 122324770 [CD2AP]; tjp1b/tjp1a; nck1a/nck1b; the complex of pard3aa/pard3ab + pard6a group + prkci; caskb/122351999 [CASK]
  nck1a/nck1b -> wasla/waslb/122343420 [WASL] (indirect effect)
  wasla/waslb/122343420 [WASL] -> arpc5b group (arpc5b, arpc5lb, arpc5la, arpc5a, arpc3, arpc1b, arpc1a, actr3b, actr3, actr2b, actr2a, arpc2, 122326785 [ARPC3], zgc:86896, zgc:101810) (indirect effect)
  arpc5b group -> actb2/actb1
  tjp1b/tjp1a -> magi1b/magi2b/magi2a (indirect effect)
  magi1b/magi2b/magi2a -> actb2/actb1
  122324770 [CD2AP] -> nphs2 (indirect effect)
  nphs2 -> trpc6a/trpc6b; actb2/actb1
  nphs1 -> 122324770 [CD2AP]; tjp1b/tjp1a; the complex of pard3aa/pard3ab + pard6a group + prkci
  kirrel3b group --- nphs1; kirrel3b group
  ntrk3a/ntrk3b --- ptprsa/ptprsb
  ptprsa/ptprsb -> ctnnb1/122323726 [CTNNB1] (dephosphorylation)
  ctnnb1/122323726 [CTNNB1] --- cdh1/cdh31/122349544 [CDH1]
  slitrk5b group (slitrk5b, slitrk5, slitrk6, slitrk2, 122352357 [SLITRK1]) --- ptprsa/ptprsb
  mpz --- mpz
  mpz -> pmp22a/pmp22b; 122359849 [MBP]
  rhoca group (rhoac, rhoca, rhoaa, rhoab, rhocb, rac1a, 122327999 [RHOA], 122335596 [RAC1]) -> ptk2aa/ptk2ab; bcar1; pxna/pxnb; mylk4a group (mylk4a, mylk4b, mylk2, mylka, mylk5, mylkb, mylk3, 122329746 [MYLK], 122346764 [MYLK]) (indirect effect)
  rhoca group -> msna/msnb/122347824 [RDX]; actn1/actn4
  actn1/actn4 --- actb2/actb1
  msna/msnb/122347824 [RDX] --- actb2/actb1
  prkcaa group (prkcaa, prkcbb, prkcba, 122334878 [PRKCA]) -> mapk12b group (mapk12b, mapk11, mapk14a, mapk13, mapk14b, mapk12a, zgc:171775); mapk9 group (mapk9, mapk10, mapk8b, mapk8a); mapk3/mapk1 (indirect effect)
  nectin3b group (nectin3b, nectin3a, nectin1a, nectin1b, nectin4a, nectin4b, 122351330 [NECTIN3], si:ch211-222f23.6, 122326530 [NECTIN1]) --- nectin1a/nectin1b/122326530 [NECTIN1]
  nectin1a/nectin1b/122326530 [NECTIN1] -> afdna
  afdna -> lmo7a; ssx2ipa/122327127 [SSX2IP]/si:ch211-286b5.4; actn1/actn4; 122356333 [SORBS1]; vclb/vcla; cdc42l2 group
  ssx2ipa/122327127 [SSX2IP]/si:ch211-286b5.4 -> actb2/actb1
  lmo7a -> actb2/actb1
  actn1/actn4 -> actb2/actb1
  cdc42l2 group -> iqgap1 (indirect effect)
  rap1aa/rap1ab/rap1b -> iqgap1 (indirect effect)
  122356333 [SORBS1] -> actb2/actb1
  vclb/vcla -> actb2/actb1
  nectin3a group (nectin3b, nectin3a, pvrl2l, 122351330 [NECTIN3], si:ch211-222f23.6, si:ch73-22o12.1) --- pvrl2l/si:ch73-22o12.1
  pvrl2l/si:ch73-22o12.1 -> afdna
  GD1b/D-Galactosyl-N-acetyl-D-galactosaminyl-(N-acetylneuraminyl)-D-galactosyl-D-glucosylceramide/N-Acetylneuraminyl-D-galactosyl-N-acetyl-D-galactosaminyl-(N-acetylneuraminyl)-D-galactosyl-D-glucosylceramide --- mag/122348860 [MAG]
  mag/122348860 [MAG] -> tuba7l group; dynll2b group (dynll2b, dynll2a, 122350053 [DYNLL], 122350758 [DYNLL])
  cd226 --- pvrl2l/si:ch73-22o12.1
  nectin1a group (nectin3b, nectin3a, nectin1a, nectin1b, pvrl2l, nectin4a, nectin4b, 122351330 [NECTIN3], si:ch211-222f23.6, 122326530 [NECTIN1], si:ch73-22o12.1) --- 122351330 [NECTIN3] group (nectin3b, nectin3a, 122351330 [NECTIN3], si:ch211-222f23.6)
  122351330 [NECTIN3] group -> afdna
  nectin1b group (nectin1a, nectin1b, nectin4a, nectin4b, 122326530 [NECTIN1]) --- nectin4a/nectin4b
  nectin4a/nectin4b -> afdna
  cadm4 group (cadm4, cadm1a, cadm1b, cadm2a, cadm2b, cadm3, nectin1a, nectin1b, 122326530 [NECTIN1]) --- cadm3
  cadm3 -> caskb/122351999 [CASK]; mpp3a group (mpp3a, mpp3b, pals2b, pals2a); epb41l2 group
  mpp3a group -> actb2/actb1 (indirect effect)
  caskb/122351999 [CASK] -> actb2/actb1 (indirect effect)
  epb41l2 group -> actb2/actb1 (indirect effect)
  cadm1a group (cadm1a, cadm1b, cadm2a, cadm2b, nectin3b, nectin3a, cadm3, 122351330 [NECTIN3], si:ch211-222f23.6) --- cadm1a/cadm1b
  cadm1a/cadm1b -> caskb/122351999 [CASK]; mpp3a group; epb41l2 group
  si:cabz01074946.1 --- si:cabz01074946.1
  si:cabz01074946.1 -> sh2d1aa/sh2d1ab/122345277 [SH2D1A]; si:ch73-264p11.1; ptpn6/ptpn11b/ptpn11a; inpp5d; csk/122323019 [CSK]
  sh2d1aa/sh2d1ab/122345277 [SH2D1A] -> fynb/fyna/lck
  fynb/fyna/lck -> prkcq/122342646 [PRKCQ]; inpp5d (phosphorylation)
  inpp5d -> dok1a group (dok1a, dok1b, 122348102 [DOK1], 122351016 [DOK2]) (indirect effect)
  dok1a group -> rasa1b/rasa1a (indirect effect)
  si:ch73-264p11.1 -> fynb/fyna
  fynb/fyna -> plcg1/plcg2 (phosphorylation)
  plcg1/plcg2 -> Calcium cation (indirect effect)
  plcg1/plcg2 -> mapk3/mapk1 (indirect effect)
  122352703 [CRTAM] --- cadm1a/cadm1b
  pvrl2l/si:ch73-22o12.1 --- cd226
  cd226 -> the complex of zmp:0000001082/itgb2 + fynb/fyna; grb2b/grb2a
  grb2b/grb2a -> lcp2a/lcp2b
  grb2b/grb2a -> pik3r1 group (pik3r1, pik3r3b, pik3r2, pik3cd, pik3ca, pik3cb, 122347155 [PIK3R1_2_3], zgc:158659) (indirect effect)
  pik3r1 group -> akt1 group (indirect effect)
  akt1 group -| foxo1b/122358542 [FOXO1]/122361052 [FOXO1] (phosphorylation)
  lcp2a/lcp2b -> vav3b (indirect effect)
  vav3b -> plcg1/plcg2 (indirect effect)
  grb2b/grb2a -> inpp5d
  inpp5d -| map2k1/map2k2b/map2k2a; pik3r1 group; traf6 (indirect effect)
  122348303 [CD28] -> pik3r1 group; grb2b/grb2a
  pik3r1 group -> pdpk1b/pdpk1a (indirect effect)
  pdpk1b/pdpk1a -> akt1 group (indirect effect)

## Genes
  mylk4a (122323406): myosin-light-chain kinase [K00907; EC 2.7.11.18]
  mylk4b (122325118): myosin-light-chain kinase [K00907; EC 2.7.11.18]
  mylk2 (122328658): myosin-light-chain kinase [K00907; EC 2.7.11.18]
  122329746: myosin-light-chain kinase [K00907; EC 2.7.11.18]
  mylka (122332286): myosin-light-chain kinase [K00907; EC 2.7.11.18]
  mylk5 (122341949): myosin-light-chain kinase [K00907; EC 2.7.11.18]
  mylkb (122346631): myosin-light-chain kinase [K00907; EC 2.7.11.18]
  122346764: myosin-light-chain kinase [K00907; EC 2.7.11.18]
  mylk3 (122349273): myosin-light-chain kinase [K00907; EC 2.7.11.18]
  pik3cd (122328821): phosphatidylinositol 4,5-bisphosphate 3-kinase catalytic subunit delta isoform isoform X1 [K00922; EC 2.7.1.153]
  zgc:158659 (122334627): phosphatidylinositol 4,5-bisphosphate 3-kinase catalytic subunit alpha isoform [K00922; EC 2.7.1.153]
  pik3ca (122353565): phosphatidylinositol 4,5-bisphosphate 3-kinase catalytic subunit alpha isoform [K00922; EC 2.7.1.153]
  pik3cb (122359036): phosphatidylinositol 4,5-bisphosphate 3-kinase catalytic subunit beta isoform [K00922; EC 2.7.1.153]
  plcg1 (122328825): phosphatidylinositol phospholipase C, gamma-1 [K01116; EC 3.1.4.11]
  122323726: catenin beta 1 [K02105]
  ctnnb1 (122360193): catenin beta 1 [K02105]
  pik3r1 (122344708): phosphatidylinositol 3-kinase regulatory subunit alpha isoform X1 [K02649]
  pik3r3b (122346452): LOW QUALITY PROTEIN: phosphoinositide-3-kinase, regulatory subunit 3b (gamma) [K02649]
  122347155: LOW QUALITY PROTEIN: phosphatidylinositol 3-kinase regulatory subunit gamma-like [K02649]
  pik3r2 (122362518): phosphatidylinositol 3-kinase regulatory subunit beta [K02649]
  122334878: protein kinase C alpha type-like isoform X1 [K02677; EC 2.7.11.13]
  prkcaa (122346932): protein kinase C, alpha, a isoform X1 [K02677; EC 2.7.11.13]
  gsk3ba (122332296): glycogen synthase kinase-3 beta isoform X1 [K03083; EC 2.7.11.26]
  gsk3bb (122345555): glycogen synthase kinase 3 beta, genome duplicate b [K03083; EC 2.7.11.26]
  inpp5d (122346919): phosphatidylinositol 3,4,5-trisphosphate 5-phosphatase 1 [K03084; EC 3.1.3.86]
  traf6 (122349485): TNF receptor-associated factor 6 [K03175; EC 2.3.2.27]
  122351719: fibrinogen alpha chain [K03903]
  fgb (122351763): fibrinogen beta chain [K03904]
  fgg (122349963): fibrinogen gamma chain [K03905]
  pard3aa (122329427): partitioning defective protein 3 [K04237]
  pard3ab (122360771): partitioning defective protein 3 [K04237]
  rasa1b (122333766): ras GTPase-activating protein 1 [K04352]
  rasa1a (122345178): ras GTPase-activating protein 1 [K04352]
  rap1aa (122350014): RAP1A, member of RAS oncogene family a [K04353]
  rap1ab (122354231): ras-related protein rap1ab [K04353]
  fgfr1a (122350549): fibroblast growth factor receptor 1-A isoform X1 [K04362; EC 2.7.10.1]
  fgfr1b (122353144): fibroblast growth factor receptor 1b isoform X1 [K04362; EC 2.7.10.1]
  grb2b (122341812): growth factor receptor-bound protein 2b [K04364]
  grb2a (122347088): growth factor receptor-bound protein 2a isoform X1 [K04364]
  map2k1 (122323040): dual specificity mitogen-activated protein kinase kinase 1 [K04368; EC 2.7.12.2]
  map2k2b (122324621): dual specificity mitogen-activated protein kinase kinase 2b [K04369; EC 2.7.12.2]
  map2k2a (122327733): dual specificity mitogen-activated protein kinase kinase 2a [K04369; EC 2.7.12.2]
  mapk3 (122338606): mitogen-activated protein kinase 3 [K04371; EC 2.7.11.24]
  mapk1 (122345817): mitogen-activated protein kinase 1 [K04371; EC 2.7.11.24]
  122335596: LOW QUALITY PROTEIN: ras-related C3 botulinum toxin substrate 1-like [K04392]
  rac1a (122355779): ras-related C3 botulinum toxin substrate 1 [K04392]
  122328447: cell division control protein 42 homolog isoform X1 [K04393]
  cdc42l2 (122329267): LOW QUALITY PROTEIN: cell division cycle 42 like 2 [K04393]
  cdc42 (122354652): cell division control protein 42 homolog isoform X1 [K04393]
  cdc42l (122360115): cell division cycle 42, like [K04393]
  pak1 (122323179): serine/threonine-protein kinase PAK 1 [K04409; EC 2.7.11.1]
  pak2a (122326007): serine/threonine-protein kinase PAK 2a [K04410; EC 2.7.11.1]
  pak2b (122327784): serine/threonine-protein kinase PAK 2b isoform X1 [K04410; EC 2.7.11.1]
  mapk9 (122326296): mitogen-activated protein kinase 9 isoform X1 [K04440; EC 2.7.11.24]
  mapk10 (122326583): mitogen-activated protein kinase 10 isoform X1 [K04440; EC 2.7.11.24]
  mapk8b (122333386): mitogen-activated protein kinase 8 isoform X1 [K04440; EC 2.7.11.24]
  mapk8a (122356615): mitogen-activated protein kinase 8 isoform X1 [K04440; EC 2.7.11.24]
  zgc:171775 (122328952): STKc_p38 domain-containing protein [K04441; EC 2.7.11.24]
  mapk12b (122342450): mitogen-activated protein kinase 12b [K04441; EC 2.7.11.24]
  mapk11 (122343362): mitogen-activated protein kinase 11 [K04441; EC 2.7.11.24]
  mapk14a (122350211): mitogen-activated protein kinase 14A isoform X1 [K04441; EC 2.7.11.24]
  mapk13 (122350837): mitogen-activated protein kinase 13 [K04441; EC 2.7.11.24]
  mapk14b (122353563): mitogen-activated protein kinase 14B isoform X1 [K04441; EC 2.7.11.24]
  mapk12a (122362974): mitogen-activated protein kinase 12 [K04441; EC 2.7.11.24]
  122325188: LOW QUALITY PROTEIN: RAC-alpha serine/threonine-protein kinase-like [K04456; EC 2.7.11.1]
  akt1 (122334475): RAC-alpha serine/threonine-protein kinase isoform X1 [K04456; EC 2.7.11.1]
  akt3b (122342821): RAC-gamma serine/threonine-protein kinase [K04456; EC 2.7.11.1]
  122355848: RAC-beta serine/threonine-protein kinase-like isoform X1 [K04456; EC 2.7.11.1]
  akt3a (122356955): RAC-gamma serine/threonine-protein kinase [K04456; EC 2.7.11.1]
  akt2 (122362868): RAC-beta serine/threonine-protein kinase [K04456; EC 2.7.11.1]
  122327999: transforming protein RhoA-like [K04513]
  rhoac (122328877): rho-related GTP-binding protein RhoA-C isoform X1 [K04513]
  rhoca (122346894): ras homolog family member Ca [K04513]
  rhoaa (122350282): rho-related GTP-binding protein RhoA-A [K04513]
  rhoab (122350407): rho-related GTP-binding protein RhoA-B isoform X1 [K04513]
  rhocb (122350408): rho-related GTP-binding protein RhoA-D [K04513]
  appa (122345903): amyloid beta A4 protein [K04520]
  appb (122351451): amyloid beta A4 protein [K04520]
  122359171: interleukin-1 receptor accessory protein isoform X1 [K04723]
  scn8aa (122328926): voltage-gated sodium channel type VIII alpha [K04840]
  scn8ab (122346968): voltage-gated sodium channel type VIII alpha [K04840]
  kcna1a (122331149): potassium voltage-gated channel Shaker-related subfamily A member 1 [K04874]
  kcna1b (122340445): potassium voltage-gated channel Shaker-related subfamily A member 1 [K04874]
  kcna2b (122328346): potassium voltage-gated channel Shaker-related subfamily A member 2 [K04875]
  122347552: potassium voltage-gated channel Shaker-related subfamily A member 2 [K04875]
  122349441: potassium voltage-gated channel Shaker-related subfamily A member 4 [K04877]
  kcna6a (122330460): potassium voltage-gated channel Shaker-related subfamily A member 6 [K04879]
  122340443: potassium voltage-gated channel Shaker-related subfamily A member 6 [K04879]
  kcnq2b (122334302): potassium voltage-gated channel KQT-like subfamily member 2 [K04927]
  kcnq2a (122350152): potassium voltage-gated channel KQT-like subfamily member 2 [K04927]
  kcnq3 (122325528): potassium voltage-gated channel KQT-like subfamily member 3 [K04928]
  122346569: potassium voltage-gated channel KQT-like subfamily member 3 [K04928]
  trpc6a (122326674): transient receptor potential cation channel subfamily C member 6 [K04969]
  trpc6b (122363158): transient receptor potential cation channel subfamily C member 6 [K04969]
  kdr (122342748): vascular endothelial growth factor receptor 2 [K05098; EC 2.7.10.1]
  ntrk3a (122330976): neurotrophic tyrosine kinase, receptor type 3 [K05101; EC 2.7.10.1]
  ntrk3b (122347982): neurotrophic tyrosine kinase, receptor type 3 [K05101; EC 2.7.10.1]
  il1rapl1a (122352103): interleukin 1 receptor accessory protein-like [K05170]
  122352127: interleukin 1 receptor accessory protein-like [K05170]
  il1rapl1b (122354508): interleukin 1 receptor accessory protein-like [K05170]
  il1rapl2 (122358180): interleukin 1 receptor accessory protein-like [K05170]
  baiap2a (122341969): BAI1-associated protein 2 [K05627]
  baiap2b (122355110): BAI1-associated protein 2 [K05627]
  zgc:158689 (122360516): BAI1-associated protein 2 [K05627]
  magi2b (122330956): atrophin-1 interacting protein 1 [K05629]
  magi2a (122342765): atrophin-1 interacting protein 1 [K05629]
  magi1b (122353514): atrophin-1 interacting protein 3 (BAI1-associated protein 1) [K05631]
  cdh1 (122349536): cadherin-1 [K05689]
  cdh31 (122349537): cadherin-3 isoform X1 [K05689]
  122349544: cadherin-4-like [K05689]
  actb2 (122334390): actin, cytoplasmic 2 [K05692]
  actb1 (122347056): actin, cytoplasmic 1 [K05692]

Name of this pathway: IgSF CAM signaling - Puntigrus tetrazona (Sumatra barb)
KEGG pathway ptet04517
